Williamsia_sp__Leaf354_SEED_model (roschlec/phdproject): Arginine and proline metabolism
Organism: Williamsia sp. Leaf354
29 reactions and 38 genes.
The model file names no subsystems; reactions are grouped by the subsystem or pathway that their identifiers have in BiGG, VMH, KEGG or MetaCyc, so a group may be only a fragment of its pathway.

reaction | equation | compartment | EC | gene rule | PMID
Creatinine iminohydrolase | H2O + H+ + Creatinine <=> NH3 + N-Methylhydantoin | cytosol_0 | 3.5.4.1, 3.5.4.21 | fig|1736349.4.peg.1934 | -
1-Pyrroline-4-hydroxy-2-carboxylate aminohydrolase (decyclizing) | NH3 + 2,5-Dioxopentanoate => H2O + H+ + 1-Pyrroline-4-hydroxy-2-carboxylate | cytosol_0 | 3.5.4.22 | fig|1736349.4.peg.1937 | -
gamma-glutamyl-gamma aminobutyric acid dehydrogenase | H2O + NADP + gamma-glutamyl-gamma-butyraldehyde => NADPH + 2 H+ + gamma-Glutamyl-GABA | cytosol_0 | 1.2.1.- | fig|1736349.4.peg.669 | -
L-Arginine iminohydrolase | H2O + L-Arginine => NH3 + Citrulline | cytosol_0 | 3.5.3.6 | fig|1736349.4.peg.3258 or fig|1736349.4.peg.3258 | -
N2-Acetyl-L-ornithine:2-oxoglutarate aminotransferase | 2-Oxoglutarate + N-Acetylornithine <=> L-Glutamate + 2-Acetamido-5-oxopentanoate | cytosol_0 | 2.6.1.11 | fig|1736349.4.peg.2320 | -
ATP:L-glutamate 5-phosphotransferase | ATP + L-Glutamate <=> ADP + L-Glutamyl 5-phosphate | cytosol_0 | 2.7.2.11 | fig|1736349.4.peg.2216 | -
L glutamate 5 semialdehyde NADP plus 5 oxidoreductase phosphorylating | NADPH + H+ + L-Glutamyl 5-phosphate => NADP + Phosphate + L-Glutamate5-semialdehyde | cytosol_0 | 1.2.1.41 | fig|1736349.4.peg.2647 | -
L-glutamate 5-semialdehyde dehydratase (spontaneous) | L-Glutamate5-semialdehyde => H2O + H+ + 1-Pyrroline-5-carboxylate | cytosol_0 | - | unknown gene | -
L-Proline:NADP+ 5-oxidoreductase | NADP + L-Proline <=> NADPH + 2 H+ + 1-Pyrroline-5-carboxylate | cytosol_0 | 1.5.1.2 | fig|1736349.4.peg.3860 | -
L-Proline:NAD+ 5-oxidoreductase | NAD + L-Proline <=> NADH + 2 H+ + 1-Pyrroline-5-carboxylate | cytosol_0 | 1.5.1.2 | fig|1736349.4.peg.3860 | -
Acetyl-CoA:L-glutamate N-acetyltransferase | Acetyl-CoA + L-Glutamate => CoA + H+ + N-Acetyl-L-glutamate | cytosol_0 | 2.3.1.1 | fig|1736349.4.peg.1784 or fig|1736349.4.peg.2322 | -
N2-Acetyl-L-ornithine:L-glutamate N-acetyltransferase | L-Glutamate + N-Acetylornithine <=> Ornithine + N-Acetyl-L-glutamate | cytosol_0 | 2.3.1.35 | fig|1736349.4.peg.2322 | -
L ornithine carboxy lyase putrescine forming | Ornithine + H+ => CO2 + Putrescine | cytosol_0 | 4.1.1.17 | fig|1736349.4.peg.2928 | -
L ornithine ammonia lyase cyclizing L proline forming | Ornithine => NH3 + L-Proline | cytosol_0 | 4.3.1.12 | fig|1736349.4.peg.727 | -
N2-Acetyl-L-ornithine amidohydrolase | H2O + N-Acetylornithine <=> Acetate + Ornithine | cytosol_0 | 3.5.1.14, 3.5.1.16 | fig|1736349.4.peg.4061 or fig|1736349.4.peg.2311 | -
L Arginine 4 aminobutanoate amidinotransferase | L-Arginine + GABA <=> Ornithine + 4-Guanidinobutanoate | cytosol_0 | 2.1.4.1 | fig|1736349.4.peg.1916 | -
Carbamoyl-phosphate:L-ornithine carbamoyltransferase | Ornithine + Carbamoylphosphate => Phosphate + H+ + Citrulline | cytosol_0 | 2.1.3.3 | fig|1736349.4.peg.2319 | -
ATP:N-acetyl-L-glutamate 5-phosphotransferase | ATP + N-Acetyl-L-glutamate <=> ADP + n-acetylglutamyl-phosphate | cytosol_0 | 2.7.2.8 | fig|1736349.4.peg.2321 or fig|1736349.4.peg.2321 | -
N acetyl L glutamate 5 semialdehyde NADP plus 5 oxidoreductase phosphrylating | NADPH + H+ + n-acetylglutamyl-phosphate => NADP + Phosphate + 2-Acetamido-5-oxopentanoate | cytosol_0 | 1.2.1.38 | fig|1736349.4.peg.2323 | -
4-Guanidinobutanamide amidohydrolase | H2O + 4-Guanidinobutanamide => NH3 + 4-Guanidinobutanoate | cytosol_0 | 3.5.1.4 | fig|1736349.4.peg.1870 or fig|1736349.4.peg.1863 or fig|1736349.4.peg.1100 | -
L arginine carboxy lyase agmatine forming | L-Arginine + H+ => CO2 + Agmatine | cytosol_0 | 4.1.1.19 | fig|1736349.4.peg.1360 | -
Agmatine iminohydrolase | H2O + Agmatine => NH3 + N-Carbamoylputrescine | cytosol_0 | 3.5.3.12 | fig|1736349.4.peg.3841 | -
N-Carbamoylputrescine amidohydrolase | H2O + 2 H+ + N-Carbamoylputrescine => CO2 + NH3 + Putrescine | cytosol_0 | 3.5.1.53 | fig|1736349.4.peg.3840 or fig|1736349.4.peg.3267 | -
carbamoyl-phosphate:N2-acetyl-L-ornithine carbamoyltransferase | Carbamoylphosphate + N-Acetylornithine => Phosphate + H+ + N-Acetyl-L-citrulline | cytosol_0 | 2.1.3.9 | fig|1736349.4.peg.1915 | -
4-Aminobutyraldehyde:NAD+ oxidoreductase | H2O + NADP + 4-Aminobutanal => NADPH + 2 H+ + GABA | cytosol_0 | 1.2.1.3 | fig|1736349.4.peg.3912 or fig|1736349.4.peg.4058 or fig|1736349.4.peg.2615 or fig|1736349.4.peg.1153 or fig|1736349.4.peg.212 or fig|1736349.4.peg.3974 or fig|1736349.4.peg.3644 or fig|1736349.4.peg.249 | -
4-aminobutanal:NAD+ 1-oxidoreductase | H2O + NAD + 4-Aminobutanal => NADH + 2 H+ + GABA | cytosol_0 | 1.2.1.-, 1.2.1.19, 1.2.1.3 | (fig|1736349.4.peg.3974 or fig|1736349.4.peg.249 or fig|1736349.4.peg.3644 or fig|1736349.4.peg.3912 or fig|1736349.4.peg.4058 or fig|1736349.4.peg.2615 or fig|1736349.4.peg.212 or fig|1736349.4.peg.1153) or fig|1736349.4.peg.3829 or fig|1736349.4.peg.669 | -
rxn05126 | H2O + NAD + gamma-glutamyl-gamma-butyraldehyde => NADH + 2 H+ + gamma-Glutamyl-GABA | cytosol_0 | 1.2.1.- | fig|1736349.4.peg.669 | -
N2-succinyl-L-arginine iminohydrolase (decarboxylating) | 2 H2O + 2 H+ + N2-Succinyl-L-arginine => CO2 + 2 NH3 + N2-Succinyl-L-ornithine | cytosol_0 | 2.6.1.69, 3.5.3.23 | fig|1736349.4.peg.3258 | -
Urea-1-carboxylate amidohydrolase | H2O + 3 H+ + Allophanate => 2 CO2 + 2 NH3 | cytosol_0 | 3.5.1.54 | fig|1736349.4.peg.3966 or (fig|1736349.4.peg.1439 and fig|1736349.4.peg.1440) | -